A KEGG organism pathway
Organism: Gulosibacter molinativorax (Prokaryotes > Bacteria > Actinomycetota > Gulosibacter)
Derived from the reference map by orthology, which does not show that the pathway is active here.

Genes:
secF (GMOLON4_692): Protein-export membrane protein SecF [K03074]
secG (GMOLON4_758): Preprotein translocase, SecG subunit [K03075]
secY (GMOLON4_3041): Protein translocase subunit SecY [K03076]
yidC (GMOLON4_2435): Preprotein translocase, YidC subunit [K03217]
secA (GMOLON4_1921): Protein translocase subunit SecA [K03070; EC 7.4.2.8]
ftsY (GMOLON4_3252): Signal recognition particle receptor FtsY [K03110]
ffh (GMOLON4_5): Signal recognition particle protein [K03106; EC 3.6.5.4]
tatA (GMOLON4_2733): Sec-independent protein translocase protein TatA [K03116]

This pathway is Bacterial secretion system - Gulosibacter molinativorax.
KEGG pathway gmn03070
Class: Environmental Information Processing > Membrane transport
